MapMan bin: Cell wall organisation > cellulose > cellulose synthase complex (CSC) > microtubule-dependent CSC insertion > microtubule-interacting protein (CC)
Species: Schrenkiella parvula
Database: MapMan bin assignment (PLAZA 5.0)
Identifier: 21.1.1.4.1
Parent bin: Cell wall organisation > cellulose > cellulose synthase complex (CSC) > microtubule-dependent CSC insertion

Genes assigned to this bin (1):
- Sp1g34160
